UMP biosynthesis via de novo pathway in Nocardia nova

Class: Pyrimidine metabolism. Proteins placed by automatic annotation (unreviewed entries).

Sub-pathway: (S)-dihydroorotate from bicarbonate
Step 1 of 3: carbamoyl-phosphate synthase (glutamine-hydrolyzing) (EC 6.3.5.5); glutaminase (EC 3.5.1.2). Genes: carA (C5F51_27930, A0A2S5ZYY9)
  hydrogencarbonate + L-glutamine + 2 ATP + H2O = carbamoyl phosphate + L-glutamate + 2 ADP + phosphate + 2 H(+) [RHEA:18633]
  L-glutamine + H2O = L-glutamate + NH4(+) [RHEA:15889]
Step 1 of 3: carbamoyl-phosphate synthase (glutamine-hydrolyzing) (EC 6.3.5.5); carbamoyl-phosphate synthase (ammonia) (EC 6.3.4.16). Genes: carB (C5F51_27935, A0A2S5ZYS7)
  hydrogencarbonate + L-glutamine + 2 ATP + H2O = carbamoyl phosphate + L-glutamate + 2 ADP + phosphate + 2 H(+) [RHEA:18633]
  hydrogencarbonate + NH4(+) + 2 ATP = carbamoyl phosphate + 2 ADP + phosphate + 2 H(+) [RHEA:18029]
Step 2 of 3: aspartate carbamoyltransferase (EC 2.1.3.2). Genes: pyrB (C5F51_27915, A0A2S5ZYR5)
  carbamoyl phosphate + L-aspartate = N-carbamoyl-L-aspartate + phosphate + H(+) [RHEA:20013]
Step 3 of 3: dihydroorotase (EC 3.5.2.3). Genes: pyrC (C5F51_27920, A0A2S5ZYU1)
  (S)-dihydroorotate + H2O = N-carbamoyl-L-aspartate + H(+) [RHEA:24296]

Sub-pathway: orotate from (S)-dihydroorotate (quinone route)
Step 1 of 1: dihydroorotate dehydrogenase (quinone) (EC 1.3.5.2). Genes: pyrD (C5F51_21620, A0A2S6A2K0)
  (S)-dihydroorotate + a quinone = orotate + a quinol [RHEA:30187]

Sub-pathway: UMP from orotate
Step 1 of 2: orotate phosphoribosyltransferase (EC 2.4.2.10). Genes: pyrE (C5F51_33245, A0A2T2YRW3)
  orotidine 5'-phosphate + diphosphate = orotate + 5-phospho-alpha-D-ribose 1-diphosphate [RHEA:10380]
Step 2 of 2: orotidine-5'-phosphate decarboxylase (EC 4.1.1.23). Genes: pyrF (C5F51_27945, A0A2S5ZZ07)
  orotidine 5'-phosphate + H(+) = UMP + CO2 [RHEA:11596]

Not placed at a step:
Other members. Genes: C5F51_35230 (A0A2S5ZUX6)
